Organism: Nocardioides turkmenicus. Proteins placed by automatic annotation (unreviewed entries).

Member: aconitate hydratase (EC 4.2.1.3). Genes: acnA (G5C66_13145, A0A6M1R0B4)
  citrate = D-threo-isocitrate [RHEA:10336]
Member: 3-isopropylmalate dehydratase (EC 4.2.1.33). Genes: leuC (G5C66_07245, A0A6M1QRR1)
  (2R,3S)-3-isopropylmalate = (2S)-2-isopropylmalate [RHEA:32287]

Pathway: propanoate degradation (organic acid metabolism) in Nocardioides turkmenicus.
